Organism: Homo sapiens

Predicted complexes listed under this subunit:
[this subunit], AIMP2, LARS1 [hu.MAP2]
SDCBP, EEF1E1, DARS1, [this subunit], QARS1, RARS1, MARS1, AIMP1, AIMP2, KARS1, LARS1 [hu.MAP]
EEF1E1, DARS1, [this subunit], QARS1, RARS1, MARS1, AIMP1, AIMP2, KARS1, LARS1, YTHDF2 [hu.MAP]

Subunit: IARS1